A KEGG organism pathway
Organism: Desulfobacca acetoxidans (Prokaryotes > Bacteria > Thermodesulfobacteriota > Desulfobacca)
Projected from a reference pathway through KEGG orthologs, so not all of it need apply to this organism.
Only part of this genome's gene assignments is listed here.

Reactions:
* beta-Alanine => Pantothenate. ATP + (R)-Pantoate + beta-Alanine <=> AMP + Diphosphate + Pantothenate (R02473, EC 6.3.2.1). Catalysed by pantoate--beta-alanine ligase: Desac_1398.
* L-Aspartate => beta-Alanine. L-Aspartate <=> beta-Alanine + CO2 (R00489, EC 4.1.1.11). Catalysed by aspartate 1-decarboxylase: Desac_1397.

This pathway is beta-Alanine metabolism - Desulfobacca acetoxidans.
KEGG pathway dao00410
Class: Metabolism > Metabolism of other amino acids
